A KEGG organism pathway
Organism: Vitis riparia (riverbank grape) (Eukaryotes > Plants > Eudicots > Grape family)
Derived from the reference map by orthology, which does not show that the pathway is active here.

[Genes]
* 117927537: chlorophyll a-b binding protein 6, chloroplastic [K08907]
* 117925582: chlorophyll a-b binding protein, chloroplastic [K08908]
* 117925678: photosystem I chlorophyll a/b-binding protein 6, chloroplastic [K08908]
* 117932145: photosystem I chlorophyll a/b-binding protein 3-1, chloroplastic [K08909]
* 117904629: LOW QUALITY PROTEIN: chlorophyll a-b binding protein P4, chloroplastic [K08910]
* 117933723: chlorophyll a-b binding protein 4, chloroplastic [K08910]
* 117907206: photosystem I chlorophyll a/b-binding protein 5, chloroplastic [K08911]
* 117909197: chlorophyll a-b binding protein of LHCII type 1-like [K08912]
* 117918296: chlorophyll a-b binding protein of LHCII type 1-like [K08912]
* 117923628: chlorophyll a-b binding protein of LHCII type 1-like [K08912]
* 117923818: chlorophyll a-b binding protein of LHCII type 1 [K08912]
* 117925804: chlorophyll a-b binding protein of LHCII type 1-like [K08912]
* 117926965: chlorophyll a-b binding protein 5, chloroplastic [K08913]
* 117909193: chlorophyll a-b binding protein 13, chloroplastic [K08914]
* 117923647: chlorophyll a-b binding protein 13, chloroplastic-like [K08914]
* 117920451: chlorophyll a-b binding protein CP29.1, chloroplastic-like [K08915]
* 117907722: chlorophyll a-b binding protein CP26, chloroplastic [K08916]
* 117926760: chlorophyll a-b binding protein CP24 10A, chloroplastic [K08917]
* 117905967: chlorophyll a-b binding protein 7, chloroplastic isoform X1 [K14172]

Name of this pathway: Photosynthesis - antenna proteins - Vitis riparia (riverbank grape)
KEGG pathway vri00196
Class: Metabolism > Energy metabolism
